Protein lipoylation via endogenous pathway in Oryza rufipogon

Class: Protein modification. Proteins placed by automatic annotation (unreviewed entries).

Sub-pathway: protein N(6)-(lipoyl)lysine from octanoyl-[acyl-carrier-protein]
Step 1 of 2: lipoyl(octanoyl) transferase (EC 2.3.1.181). Genes: ORUFI12G19710 (A0A0E0RJI9)
  octanoyl-[ACP] + L-lysyl-[protein] = N(6)-octanoyl-L-lysyl-[protein] + holo-[ACP] + H(+) [RHEA:17665]
Step 2 of 2: lipoyl synthase (EC 2.8.1.8). Genes: LIP1P (A0A0E0N2Z8), LIP1 (A0A0E0PA03)
  [[Fe-S] cluster scaffold protein carrying a second [4Fe-4S](2+) cluster] + N(6)-octanoyl-L-lysyl-[protein] + 2 oxidized [2Fe-2S]-[ferredoxin] + 2 S-adenosyl-L-methionine + 4 H(+) = [[Fe-S] cluster scaffold protein] + N(6)-[(R)-dihydrolipoyl]-L-lysyl-[protein] + 4 Fe(3+) + 2 hydrogen sulfide + 2 5'-deoxyadenosine + 2 L-methionine + 2 reduced [2Fe-2S]-[ferredoxin] [RHEA:16585]

Not placed at a step:
Other members. Genes: ORUFI03G16070 (A0A0E0NUC1)
